A KEGG organism pathway
Organism: Caminicella sporogenes (Prokaryotes > Bacteria > Clostridia > Caminicella)
Derived from the reference map by orthology, which does not show that the pathway is active here.

Genes
  QNI18_01275: 5-formyltetrahydrofolate cyclo-ligase [K01934; EC 6.3.3.2]
  QNI18_11675: dihydrofolate reductase [K00287; EC 1.5.1.3]
  glyA (QNI18_04065): serine hydroxymethyltransferase [K00600; EC 2.1.2.1]
  QNI18_01730: homocysteine S-methyltransferase family protein [K00548; EC 2.1.1.13]

Name of this pathway: Folate transport and metabolism - Caminicella sporogenes
KEGG pathway cspo04981
Class: Organismal Systems > Digestive system
